XMP biosynthesis via de novo pathway in Glutamicibacter soli

Class: Purine metabolism. Proteins placed by automatic annotation (unreviewed entries).

Sub-pathway: XMP from IMP
Step 1 of 1: IMP dehydrogenase (EC 1.1.1.205). Genes: guaB (C1H84_10750, A0A365YDF7)
  IMP + NAD(+) + H2O = XMP + NADH + H(+) [RHEA:11708]
